Vancomycin resistance - Pyxidicoccus parkwayensis
KEGG pathway ppak01502
Organism: Pyxidicoccus parkwayensis (Prokaryotes > Bacteria > Myxococcota > Pyxidicoccus)
Genes are placed on KEGG's reference pathway by orthology. The organism may not use every step.
Only part of this genome's gene assignments is listed here.
Class: Human Diseases > Drug resistance: antimicrobial

Vancomycin (VCM) is a glycopeptide antibiotic agent that inhibits the synthesis of peptidolgycan in the production of bacterial cell walls. It is active in most Gram-positive bacteria and acts by binding to the D-Ala-D-Ala C-terminus of pentapeptide, thus blocking the addition of subunits to the peptidoglycan backbone. The resistance to VCM was first described among enterococci in the late 1980s in Europe. Subsequently, vancomycin-resistant enteococci (VRE) have been observed in many countries. The genes encoding resistance are carried on plasmids that can tranfer themselves from cell to cell and on tranponsons that can jump from plamids to the chromosome. Up to now, at least six resistance operon types are characterized, namely VanA, VanB, VanC, VanD, VanE and VanG. The VanA and VanB operons are detected on plasmids or in the chromosome, whereas the rest are found in the chromosome. In addition, Streptomyces, which is non-pathogenic, non-glycopeptide-producing actinomycete, also shows high-level resistance to VCM. In Streptomyces, novel genes (vanK and vanJ) are characterized with no counterparts found in the resistance clusters of pathogenic bacteria. The expression of vancomycin resistance pathway is induced by the VanS-VanR two component system, and D-Ala-D-Lac or D-Ala-D-Ser dipsipeptides are formed in place of D-Ala-D-Ala dipeptide. Thus, VCM cannot bind to pentadepsipeptide[D-Lac] or pentadepsipeptide[D-Ser]. The D-Ala-D-Lac variation shows high levels of resistance to VCM, especially in VanA type, wheras the D-Ala-D-Ser variation shows low levels of resistance. The modified pepidoglycan can interact with cross-linking enzymes (PBPs), thus cell wall is successfully formed.

Genes:
- alr (JY651_43295): alanine racemase [K01775; EC 5.1.1.1]
- murG (JY651_03440): UDP-N-acetylglucosamine--N-acetylmuramyl-(pentapeptide) pyrophosphoryl-undecaprenol N-acetylglucosamine transferase [K02563; EC 2.4.1.227]
- JY651_49320: M15 family metallopeptidase [K08641; EC 3.4.13.22]
